Organism: Pedobacter kyungheensis. Proteins placed by automatic annotation (unreviewed entries).

Sub-pathway: CDP-diacylglycerol from sn-glycerol 3-phosphate
Step 3 of 3: phosphatidate cytidylyltransferase (EC 2.7.7.41). Genes: OC25_08015 (A0A0C1G431)
  a 1,2-diacyl-sn-glycero-3-phosphate + CTP + H(+) = a CDP-1,2-diacyl-sn-glycerol + diphosphate [RHEA:16229]

Pathway: CDP-diacylglycerol biosynthesis (phospholipid metabolism) in Pedobacter kyungheensis.
